NAD biosynthesis in Candidatus Pseudothioglobus singularis PS1

Genome GCF_001281385.1 (Gammaproteobacteria); 6 of 9 orthologous groups present.

- NadB, Aspartate oxidase (COG0029; EC 1.4.3.16): W908_RS07430 (WP_053820586.1, 519 aa)
  L-aspartate + O2 = iminosuccinate + H2O2
- NadA, Quinolinate synthase (COG0379; EC 2.5.1.72): W908_RS02910 (WP_053819854.1, 322 aa)
  iminosuccinate + dihydroxyacetone phosphate = quinolinate + phosphate + 2 H2O + H(+)
- NadC, Nicotinate-nucleotide pyrophosphorylase (COG0157; EC 2.4.2.19): W908_RS00740 (WP_053819549.1, 274 aa)
  nicotinate beta-D-ribonucleotide + CO2 + diphosphate = quinolinate + 5-phospho-alpha-D-ribose 1-diphosphate + 2 H(+)
- NadD, Nicotinate mononucleotide adenylyltransferase (COG1057; EC 2.7.7.18): W908_RS06380 (WP_053820410.1, 200 aa)
  nicotinate beta-D-ribonucleotide + ATP + H(+) = deamido-NAD(+) + diphosphate
- NadE, NAD+ synthase (COG0171; EC 6.3.1.5): W908_RS04330 (WP_053820076.1, 624 aa)
  deamido-NAD(+) + NH4(+) + ATP = AMP + diphosphate + NAD(+) + H(+)
- PncC, Nicotinamide mononucleotide deamidase (COG1546; EC 3.5.1.42): W908_RS03520 (WP_053819954.1, 157 aa)
  beta-nicotinamide D-ribonucleotide + H2O = nicotinate beta-D-ribonucleotide + NH4(+)
Not found in this genome: PncB (COG1488), NadR (COG1056), NadR3 (COG3172)
